# mitochondrial complex III deficiency

Organism: Mus musculus
Source: Rat Genome Database disease ontology annotations
Evidence codes: ISO sequence orthology

A mitochondrial metabolism disease characterized by impaired function of one or more of the proteins making up the mitochondrial respiratory chain complex III.

Genes annotated directly (1):
- Bcs1l (BCS1 homolog, ubiquinol-cytochrome c reductase complex chaperone): ISO from ClinVar PMID:17314340

Further genes annotated to more specific terms (11):
Arid1b, Lyrm7, Ttc19, Uqcrfs1, Uqcrq, Ryr1, Uqcrc2, Uqcrb, Uqcc3, Uqcc2, Cyc1

Identifier: DOID:0111139
Parent terms: is a mitochondrial metabolism disease
Child terms with annotated genes: mitochondrial complex III deficiency nuclear type 2 (1); mitochondrial complex III deficiency nuclear type 1 (11); mitochondrial complex III deficiency nuclear type 3 (1); mitochondrial complex III deficiency nuclear type 4 (1); mitochondrial complex III deficiency nuclear type 5 (1); mitochondrial complex III deficiency nuclear type 6 (1); mitochondrial complex III deficiency nuclear type 7 (1); mitochondrial complex III deficiency nuclear type 8 (1); mitochondrial complex III deficiency nuclear type 9 (1); Mitochondrial Complex III Deficiency Nuclear Type 10 (1)
